Amino sugar and nucleotide sugar metabolism - Devosia rhizosphaerae
KEGG pathway dri00520
Organism: Devosia rhizosphaerae (Prokaryotes > Bacteria > Alphaproteobacteria > Devosia)
Derived from the reference map by orthology, which does not show that the pathway is active here.
Only part of this genome's gene assignments is listed here.
Class: Metabolism > Glycan biosynthesis and metabolism

[UDP-MurNAc biosynthesis, Fru-6P => UDP-MurNAc (module M00995, complete in this genome)]
(1) D-Fructose 6-phosphate => D-Glucosamine 6-phosphate. Reaction R00768.
(2) D-Glucosamine 6-phosphate <=> alpha-D-Glucosamine 1-phosphate. alpha-D-Glucosamine 1-phosphate <=> D-Glucosamine 6-phosphate (R02060, EC 5.4.2.10). Catalysed by phosphoglucosamine mutase: glmM (QOV41_04690).
(3) alpha-D-Glucosamine 1-phosphate => N-Acetyl-alpha-D-glucosamine 1-phosphate. Acetyl-CoA + alpha-D-Glucosamine 1-phosphate <=> CoA + N-Acetyl-alpha-D-glucosamine 1-phosphate (R05332, EC 2.3.1.157). Catalysed by bifunctional UDP-N-acetylglucosamine pyrophosphorylase / glucosamine-1-phosphate N-acetyltransferase: glmU (QOV41_11620).
(4) N-Acetyl-alpha-D-glucosamine 1-phosphate => UDP-N-acetyl-alpha-D-glucosamine. UTP + N-Acetyl-alpha-D-glucosamine 1-phosphate <=> Diphosphate + UDP-N-acetyl-alpha-D-glucosamine (R00416, EC 2.7.7.23). Catalysed by bifunctional UDP-N-acetylglucosamine pyrophosphorylase / glucosamine-1-phosphate N-acetyltransferase: glmU.
(5) UDP-N-acetyl-alpha-D-glucosamine => UDP-N-acetyl-3-(1-carboxyvinyl)-D-glucosamine. Phosphoenolpyruvate + UDP-N-acetyl-alpha-D-glucosamine <=> UDP-N-acetyl-3-(1-carboxyvinyl)-D-glucosamine + Orthophosphate (R00660, EC 2.5.1.7). Catalysed by UDP-N-acetylglucosamine 1-carboxyvinyltransferase: murA (QOV41_17110).
(6) UDP-N-acetyl-3-(1-carboxyvinyl)-D-glucosamine => UDP-N-acetylmuramate. UDP-N-acetylmuramate + NAD+ <=> UDP-N-acetyl-3-(1-carboxyvinyl)-D-glucosamine + NADH + H+ (R03191, EC 1.3.1.98). Catalysed by UDP-N-acetylmuramate dehydrogenase: murB (QOV41_14765). Alternatively: UDP-N-acetylmuramate + NADP+ <=> UDP-N-acetyl-3-(1-carboxyvinyl)-D-glucosamine + NADPH + H+ (R03192, EC 1.3.1.98). Catalysed by UDP-N-acetylmuramate dehydrogenase: murB.

[UDP-GlcA/GalA biosynthesis, UDP-Glc => UDP-GlcA => UDP-GalA (module M00999, complete in this genome)]
(1) UDP-glucose => UDP-glucuronate. UDP-glucose + H2O + 2 NAD+ <=> UDP-glucuronate + 2 NADH + 2 H+ (R00286, EC 1.1.1.22). Catalysed by UDPglucose 6-dehydrogenase: QOV41_08420.
(2) UDP-glucuronate <=> UDP-D-galacturonate (R01385, EC 5.1.3.6). Catalysed by UDP-glucuronate 4-epimerase: QOV41_08425.

[Further reactions]
* D-Glucose 1-phosphate <=> UDP-glucose. UTP + D-Glucose 1-phosphate <=> Diphosphate + UDP-glucose (R00289, EC 2.7.7.9). Catalysed by UTP--glucose-1-phosphate uridylyltransferase: galU (QOV41_02830).
* UDP-glucuronate => UDP-D-xylose. UDP-glucuronate <=> UDP-D-xylose + CO2 (R01384, EC 4.1.1.35). Catalysed by UDP-glucuronate decarboxylase: QOV41_05005.
* D-Mannose 6-phosphate <=> D-Mannose 1-phosphate (R01818, EC 5.4.2.8). Catalysed by phosphomannomutase: QOV41_08360.
* UDP-glucose <=> UDP-alpha-D-galactose (R00291, EC 5.1.3.2). Catalysed by UDP-glucose 4-epimerase: galE (QOV41_02825).
* UDP-N-acetyl-alpha-D-glucosamine <=> UDP-N-acetyl-D-mannosamine (R00420, EC 5.1.3.14). Catalysed by UDP-N-acetylglucosamine 2-epimerase (non-hydrolysing): wecB (QOV41_13785).
* N-Acetyl-D-mannosamine 6-phosphate <=> N-Acetyl-D-glucosamine 6-phosphate. N-Acetyl-D-glucosamine 6-phosphate <=> N-Acetyl-D-mannosamine 6-phosphate (R02087, EC 5.1.3.9). Catalysed by N-acylglucosamine-6-phosphate 2-epimerase: QOV41_09775.
* N-Acetyl-D-glucosamine 6-phosphate => D-Glucosamine 6-phosphate. N-Acetyl-D-glucosamine 6-phosphate + H2O <=> D-Glucosamine 6-phosphate + Acetate (R02059, EC 3.5.1.25). Catalysed by N-acetylglucosamine-6-phosphate deacetylase: nagA (QOV41_09795), nagA (QOV41_13995).
* N-Acetylmuramic acid 6-phosphate <=> N-Acetyl-D-glucosamine 6-phosphate. (R)-Lactate + N-Acetyl-D-glucosamine 6-phosphate <=> N-Acetylmuramic acid 6-phosphate + H2O (R08555, EC 4.2.1.126). Catalysed by N-acetylmuramic acid 6-phosphate etherase: murQ (QOV41_13035).
* alpha-D-Glucose 6-phosphate <=> beta-D-Fructose 6-phosphate (R02740, EC 5.3.1.9). Catalysed by glucose-6-phosphate isomerase: pgi (QOV41_11645).
* alpha-D-Glucose 6-phosphate <=> D-Fructose 6-phosphate (R13199, EC 5.3.1.9). Catalysed by glucose-6-phosphate isomerase: pgi.
* D-Glucose 1-phosphate <=> ADP-glucose. ATP + D-Glucose 1-phosphate <=> Diphosphate + ADP-glucose (R00948, EC 2.7.7.27). Catalysed by glucose-1-phosphate adenylyltransferase: glgC (QOV41_06835).
* Arabinan => L-Arabinose. Arabinan + H2O <=> Arabinan + L-Arabinose (R01762, EC 3.2.1.55). Catalysed by alpha-L-arabinofuranosidase: QOV41_03940.

[Modules complete in this genome]
* UDP-GlcNAc biosynthesis, prokaryotes, Fru-6P => UDP-GlcNAc (M00909)
* UDP-MurNAc biosynthesis, Fru-6P => UDP-MurNAc (M00995)
* UDP-GlcA/GalA biosynthesis, UDP-Glc => UDP-GlcA => UDP-GalA (M00999)
* GDP-Man biosynthesis, Fru-6P => GDP-Man (M01000)
